Solute transport > carrier-mediated transport > MOP superfamily
Triticum aestivum, MapMan bin assignment (PLAZA 5.0)

Identifier: 24.2.4
Parent bin: Solute transport > carrier-mediated transport
Child terms with annotated genes: Solute transport > carrier-mediated transport > MOP superfamily > MATE family (219); Solute transport > carrier-mediated transport > MOP superfamily > lipid-linked oligosaccharide transporter (RFT) (5)

Solute transport > carrier-mediated transport > MOP superfamily > MATE family (219):
LOC123111400, LOC123167888, LOC123122668, LOC123091387, LOC123072609, LOC123045109, LOC123114463, LOC123159071, LOC123101390, LOC123165773, LOC123168206, LOC123150149, LOC101290670, LOC123142189, LOC123165393, LOC123151135, LOC123054133, LOC123072153, LOC123169886, TraesCS4D03G0247400, LOC123074542, LOC123103118, LOC123067098, LOC123104867, LOC123096070,
LOC123092880, LOC123160742, LOC123098240, LOC123182773, LOC123151701, LOC123103203, LOC123131374, LOC123125217, LOC123094432, LOC123150467, LOC123165945, LOC123116786, LOC123098718, LOC123107642, LOC123107751, LOC123098161, LOC123049323, LOC123061534, LOC123145842, LOC123096692, LOC123073943, LOC123046264, LOC123084900, LOC123126376, LOC123162063,
TraesCS3A03G0117600, LOC123072603, LOC123114944, LOC123146226, LOC123080797, TraesCS7B03G1285600, LOC123167534, LOC123122541, LOC123074685, LOC123166440, LOC123058604, LOC123089800, LOC123186462, LOC123131880, LOC123152588, LOC123065710, LOC123187717, LOC123079278, LOC123104743, LOC123167256, LOC123065446, LOC123085093, LOC123123915, LOC123076008, LOC123182987,
LOC123068342, LOC123131372, LOC123147220, LOC123161069, LOC123104865, LOC123044523, LOC123135113, LOC123137373, LOC123087468, LOC123075771, LOC123134289, LOC123161246, TraesCS6B03G1305500, LOC123043948, LOC123179977, LOC123135855, LOC123072600, LOC123077010, LOC123072605, TraesCS5D03G0801100, LOC123189005, LOC123059467, LOC123151614, TraesCS7D03G1276800, LOC123107643,
LOC123113151, LOC123064384, LOC123154877, LOC123091631, LOC123165308, LOC123122356, LOC123110265, LOC123072599, LOC123160445, LOC123141643, LOC123115020, LOC123085162, LOC123068513, LOC123125360, LOC123086322, LOC123052424, LOC123130789, LOC123165816, LOC123149829, LOC123094431, LOC123113150, LOC123122671, LOC123057663, LOC123154833, LOC123053100,
LOC123125598, LOC123158179, LOC123153263, LOC123104866, LOC123157860, LOC123150698, LOC123188856, LOC123061855, LOC123080795, LOC123174144, LOC123087729, LOC123162359, LOC123059473, LOC123159364, LOC123157508, LOC123151709, LOC123149236, LOC123154548, TraesCS5D03G0106000, LOC123167461, LOC123120422, LOC123107483, LOC123160178, LOC123117030, LOC123072773,
LOC123065587, LOC123045264, LOC123108575, LOC123162554, LOC123096899, TraesCS5D03G1139200, LOC123160885, LOC123060391, LOC123154157, LOC123188230, LOC123169850, LOC123129242, LOC123157312, LOC123112858, LOC123128714, LOC123113027, LOC123169204, LOC123168504, LOC123120490, LOC123188427, LOC123102127, LOC123146390, LOC123063505, LOC123073774, LOC123154828,
LOC123116310, LOC123057579, LOC123051820, LOC123168322, LOC123124938, LOC123090284, LOC123189007, LOC123165619, LOC123045265, LOC123190025, LOC123088089, LOC123162138, LOC123096069, LOC123086916, LOC123042577, LOC123044677, LOC123138918, LOC123158886, LOC123113004, LOC123169418, LOC123050498, LOC123086915, LOC123072607, LOC123114211, LOC123080792,
TraesCS5D03G0585500, LOC123172345, LOC123052945, LOC123162905, LOC123148569, LOC123161143, LOC123116311, LOC123052548, LOC123042896, LOC123104586, LOC123072606, LOC123122669, LOC123104591, LOC123075576, LOC123093441, LOC123182400, LOC123135114, LOC123167536, LOC123059466

Solute transport > carrier-mediated transport > MOP superfamily > lipid-linked oligosaccharide transporter (RFT) (5):
- LOC123145853 (protein RFT1 homolog)
- LOC123071667 (protein RFT1 homolog)
- LOC123138961 (protein RFT1 homolog)
- LOC123080015 (protein RFT1 homolog)
- LOC123128726 (protein RFT1 homolog)
